L-proline biosynthesis in Nocardioides turkmenicus

Class: Amino-acid biosynthesis. Proteins placed by automatic annotation (unreviewed entries).

Sub-pathway: L-glutamate 5-semialdehyde from L-glutamate
Step 1 of 2: glutamate 5-kinase (EC 2.7.2.11). Genes: proB (G5C66_22120, A0A6M1R730)
  L-glutamate + ATP = L-glutamyl 5-phosphate + ADP [RHEA:14877]
Step 2 of 2: glutamate-5-semialdehyde dehydrogenase (EC 1.2.1.41). Genes: proA (G5C66_04670, A0A6M1QWF9)
  L-glutamate 5-semialdehyde + phosphate + NADP(+) = L-glutamyl 5-phosphate + NADPH + H(+) [RHEA:19541]

Sub-pathway: L-proline from L-glutamate 5-semialdehyde
Step 1 of 1: pyrroline-5-carboxylate reductase (EC 1.5.1.2). Genes: proC (G5C66_05785, A0A6M1QX71)
  L-proline + NAD(+) = (S)-1-pyrroline-5-carboxylate + NADH + 2 H(+) [RHEA:14105]
  L-proline + NADP(+) = (S)-1-pyrroline-5-carboxylate + NADPH + 2 H(+) [RHEA:14109]

Not placed at a step:
Other members. Genes: rocD (G5C66_09395, A0A6M1R5K4)
